L-threonine biosynthesis in Campylobacter jejuni subsp. jejuni NCTC 11168 = ATCC 700819

Class: Amino-acid biosynthesis. Proteins placed by automatic annotation (unreviewed entries).

Sub-pathway: L-threonine from L-aspartate
Step 1 of 5: aspartate kinase (EC 2.7.2.4). Genes: lysC (Cj0582, Q0PAT5)
  L-aspartate + ATP = 4-phospho-L-aspartate + ADP [RHEA:23776]
Step 3 of 5: homoserine dehydrogenase (EC 1.1.1.3). Genes: hom (Cj0149c, Q0PBY8)
  L-homoserine + NADP(+) = L-aspartate 4-semialdehyde + NADPH + H(+) [RHEA:15761]
Step 5 of 5: threonine synthase (EC 4.2.3.1). Genes: thrC (Cj0812, Q0PA78)
  O-phospho-L-homoserine + H2O = L-threonine + phosphate [RHEA:10840]
